D-Amino acid metabolism - Variovorax xiamenensis
KEGG pathway vaw00470
Organism: Variovorax xiamenensis (Prokaryotes > Bacteria > Betaproteobacteria > Variovorax)
Derived from the reference map by orthology, which does not show that the pathway is active here.
Only part of this genome's gene assignments is listed here.
Class: Metabolism > Metabolism of other amino acids

Reactions
cis-4-Hydroxy-D-proline => 1-Pyrroline-4-hydroxy-2-carboxylate. cis-4-Hydroxy-D-proline + Acceptor <=> 1-Pyrroline-4-hydroxy-2-carboxylate + Reduced acceptor (R11428, EC 1.5.99.-). Catalysed by D-hydroxyproline dehydrogenase: SFB74_24330; D-hydroxyproline dehydrogenase subunit beta: SFB74_32675.
L-Alanine <=> D-Alanine (R00401, EC 5.1.1.1). Catalysed by alanine racemase: alr (SFB74_01690).
D-Glutamate => UDP-N-acetylmuramoyl-L-alanyl-D-glutamate. ATP + UDP-N-acetylmuramoyl-L-alanine + D-Glutamate <=> ADP + Orthophosphate + UDP-N-acetylmuramoyl-L-alanyl-D-glutamate (R02783, EC 6.3.2.9). Catalysed by UDP-N-acetylmuramoylalanine--D-glutamate ligase: murD (SFB74_05360).
L-Glutamate <=> D-Glutamate (R00260, EC 5.1.1.3). Catalysed by glutamate racemase: murI (SFB74_18275).
LL-2,6-Diaminoheptanedioate <=> meso-2,6-Diaminoheptanedioate (R02735, EC 5.1.1.7). Catalysed by diaminopimelate epimerase: dapF (SFB74_05270).
meso-2,6-Diaminoheptanedioate => L-Lysine. meso-2,6-Diaminoheptanedioate <=> L-Lysine + CO2 (R00451, EC 4.1.1.20). Catalysed by diaminopimelate decarboxylase: lysA (SFB74_06930).
